One subsystem of EMBL GEMs Alicycliphilus denitrificans K601, a genome-scale metabolic model of Alicycliphilus denitrificans K601: 11 reactions and 6 genes.
The model file names no subsystems; reactions are grouped by the subsystem or pathway that their identifiers have in BiGG, VMH, KEGG or MetaCyc, so a group may be only a fragment of its pathway.

1. 2 aminoadipate transaminase, EC 2.6.1.39
   L-Glutamate + 2 Oxoadipate <=> 2-Oxoglutarate + L 2 Aminoadipate  (cytosol)

2. Lysine racemase, EC 5.1.1.9
   L-Lysine <=> D-Lysine  (cytosol)

3. D Lysinepyruvate aminotransferase
   Pyruvate + D-Lysine <=> D-Alanine + 6-Amino-2-oxohexanoate  (cytosol)

4. PPD2CSPp spontaneous cyclization reaction
   6-Amino-2-oxohexanoate <=> H2O + Delta1-Piperideine-2-carboxylate  (cytosol)

5. L PipecolateNADP 2 oxidoreductase, EC 1.5.1.21
   H+ + NADPH + Delta1-Piperideine-2-carboxylate => NADP+ + L-Pipecolate  (cytosol)
   Genes: WP_013519409.1

6. L Pipecolateoxygen 1 6 oxidoreductase, EC 1.5.3.7
   O2 + L-Pipecolate => H+ + Hydrogen peroxide + 2,3,4,5-Tetrahydropyridine-2-carboxylate  (cytosol)
   Genes: WP_013518247.1

7. AAPSAS, EC 1.2.1.31, 1.4.1.18
   H+ + H2O + 2,3,4,5-Tetrahydropyridine-2-carboxylate <=> L 2 Aminoadipate 6 semialdehyde  (cytosol)

8. L-aminoadipate-semialdehyde dehydrogenase (NADH), EC 1.2.1.31
   H2O + NAD+ + L 2 Aminoadipate 6 semialdehyde => 2 H+ + NADH + L 2 Aminoadipate  (cytosol)
   Genes: WP_013519924.1

9. 2 Oxoadipatelipoamde 2 oxidoreductase decarboxylating and acceptor succinylating, EC 1.2.4.2
   H+ + 2 Oxoadipate + Lipoamide => CO2 + S-Glutaryldihydrolipoamide  (cytosol)
   Genes: WP_013519490.1

10. Glutaryl CoAdihydrolipoamide S succinyltransferase, EC 2.3.1.61
   CoA + S-Glutaryldihydrolipoamide => Dihydrolipoamide + Glutaryl-CoA  (cytosol)
   Genes: WP_013519491.1

11. Glutaryl-CoA dehydrogenase (citosol), EC 1.3.99.7
   FAD + H+ + Glutaryl-CoA => Crotonoyl-CoA + CO2 + FADH2  (cytosol)
   Genes: WP_013722753.1

Genes: WP_013519409.1, WP_013519924.1, WP_013519491.1, WP_013722753.1, WP_013518247.1, WP_013519490.1

Subsystem: Lysine metabolism